Disease: paranasal sinus disease
Species: Mus musculus
Database: Rat Genome Database disease ontology annotations
Description: Diseases affecting or involving the PARANASAL SINUSES and generally manifesting as inflammation, abscesses, cysts, or tumors.
Identifier: DOID:1352
Synonyms: disorder of nasal sinus; paranasal sinus diseases
Parent terms: is a nose disease
Child terms with annotated genes: sinusitis (81); Paranasal Sinus Neoplasms (18)
Evidence codes: ISO sequence orthology

Genes annotated directly (1):
- Hbb-b1 (hemoglobin, beta adult major chain): ISO PMID:25728620

Further genes annotated to more specific terms (98):
C4a Il4 Cyp24a1 Pax3 Scgb3a2 Il2 Plau Tlr6 Clu Chia1 Pdgfb Cxcl5 Abcb1a Il6 Dkc1 Cdkn1a Pcdh1 Ptgdr2 Anxa1 Ccl7 Prkra Il17a Igf1 Mbl2 Azgp1
Sox2 Tnf Prnp Stat3 Gpx3 Muc5ac Tslp Tlr4 Met Ltc4s Alox5 Cfb Ppp1r9b Csta2 Maml3 Ccl20 Smarcb1 Prdm1 Spink5 Tlr3 Serpine1 Il5 Il22 Fas Il22b
Tlr7 Cdhr3 Lta Il13 Ccdc39 Ptgds Scnn1g Glcci1 H2-Ab1 Sftpd Mir19a Il1b Ptgs2 Sftpa1 Anxa2 Plaur Cd274 Oxr1 Cftr Crlf2 Rora Mmp9 Il1rn Tlr8 Dnah1
Il10 Tlr9 Tlr2 Nr3c1 Pip Cflar Trp53 Il17f Prg2 Jak3 Tlr5 Cyp27b1 Cd8a Il1rl1 Ccl4 Il22ra1 Irak4 Muc5b Stat5b C3 Il21 Prdx6 Hgf
